Organism: Vibrio celticus. Proteins placed by automatic annotation (unreviewed entries).

Member: glutathione gamma-glutamate hydrolase (EC 3.4.19.13); gamma-glutamyltransferase (EC 2.3.2.2). Genes: ggt_2 (VCE7224_03383, A0A1C3JHX2)
  glutathione + H2O = L-cysteinylglycine + L-glutamate [RHEA:28807]
  an N-terminal (5-L-glutamyl)-[peptide] + an alpha-amino acid = 5-L-glutamyl amino acid + an N-terminal L-alpha-aminoacyl-[peptide] [RHEA:23904]
  an S-substituted glutathione + H2O = an S-substituted L-cysteinylglycine + L-glutamate [RHEA:59468]
Member: glutathione gamma-glutamate hydrolase (EC 3.4.19.13); gamma-glutamyltransferase (EC 2.3.2.2). Genes: ggt_1 (VCE7224_03337, A0A1C3JHQ5)
  an S-substituted glutathione + H2O = an S-substituted L-cysteinylglycine + L-glutamate [RHEA:59468]
  an N-terminal (5-L-glutamyl)-[peptide] + an alpha-amino acid = 5-L-glutamyl amino acid + an N-terminal L-alpha-aminoacyl-[peptide] [RHEA:23904]
  glutathione + H2O = L-cysteinylglycine + L-glutamate [RHEA:28807]

Pathway: glutathione metabolism (sulfur metabolism) in Vibrio celticus.
